# Photosynthesis > photophosphorylation > photosystem II > PS-II complex > oxygen-evolving center (OEC) extrinsic components > component OEC16/PsbQ

Organism: Dioscorea dumetorum
Source: MapMan bin assignment (PLAZA 5.0)

Genes assigned to this bin (2):
- DDU509G0265
- DDU152G0025

Identifier: 1.1.1.2.2.3
Parent bin: Photosynthesis > photophosphorylation > photosystem II > PS-II complex > oxygen-evolving center (OEC) extrinsic components
